Organism: Arabidopsis thaliana
Source: MapMan bin assignment (PLAZA 5.0)

Genes assigned to this bin (2):
- MBD6 (methyl-CPG-binding domain 6)
- MBD5 (methyl-CPG-binding domain protein 5)

MapMan bin: Chromatin organisation > DNA methylation > cytosine methylation reader activities > methylation reader (MBD5-6)
Identifier: 12.5.4.2
Parent bin: Chromatin organisation > DNA methylation > cytosine methylation reader activities
